Tetrahydrofolate biosynthesis in Martinezella multihospitum

Class: Cofactor biosynthesis. Proteins placed by automatic annotation (unreviewed entries).

Sub-pathway: 2-amino-4-hydroxy-6-hydroxymethyl-7,8-dihydropteridine diphosphate from 7,8-dihydroneopterin triphosphate
Step 3 of 4: dihydroneopterin aldolase (EC 4.1.2.25). Genes: GA0061103_6307 (A0A1C3WTZ8)
  7,8-dihydroneopterin = 6-hydroxymethyl-7,8-dihydropterin + glycolaldehyde [RHEA:10540]

Sub-pathway: 7,8-dihydrofolate from 2-amino-4-hydroxy-6-hydroxymethyl-7,8-dihydropteridine diphosphate and 4-aminobenzoate
Step 1 of 2: dihydropteroate synthase (EC 2.5.1.15). Genes: GA0061103_6306 (A0A1C3WU65)
  (7,8-dihydropterin-6-yl)methyl diphosphate + 4-aminobenzoate = 7,8-dihydropteroate + diphosphate [RHEA:19949]
Step 2 of 2: tetrahydrofolate synthase (EC 6.3.2.17). Genes: GA0061103_0308 (A0A1C3X788)
  (6S)-5,6,7,8-tetrahydrofolyl-(gamma-L-Glu)(n) + L-glutamate + ATP = (6S)-5,6,7,8-tetrahydrofolyl-(gamma-L-Glu)(n+1) + ADP + phosphate + H(+) [RHEA:10580]
Step 2 of 2: tetrahydrofolate synthase (EC 6.3.2.17); dihydrofolate synthase (EC 6.3.2.12). Genes: GA0061103_6226 (A0A1C3WT07)
  (6S)-5,6,7,8-tetrahydrofolyl-(gamma-L-Glu)(n) + L-glutamate + ATP = (6S)-5,6,7,8-tetrahydrofolyl-(gamma-L-Glu)(n+1) + ADP + phosphate + H(+) [RHEA:10580]
  7,8-dihydropteroate + L-glutamate + ATP = 7,8-dihydrofolate + ADP + phosphate + H(+) [RHEA:23584]
  10-formyltetrahydrofolyl-(gamma-L-Glu)(n) + L-glutamate + ATP = 10-formyltetrahydrofolyl-(gamma-L-Glu)(n+1) + ADP + phosphate + H(+) [RHEA:51904]
  (6R)-5,10-methylenetetrahydrofolyl-(gamma-L-Glu)(n) + L-glutamate + ATP = (6R)-5,10-methylenetetrahydrofolyl-(gamma-L-Glu)(n+1) + ADP + phosphate + H(+) [RHEA:51912]

Sub-pathway: 5,6,7,8-tetrahydrofolate from 7,8-dihydrofolate
Step 1 of 1: dihydrofolate reductase (EC 1.5.1.3). Genes: GA0061103_6088 (A0A1C3WRI4)
  (6S)-5,6,7,8-tetrahydrofolate + NADP(+) = 7,8-dihydrofolate + NADPH + H(+) [RHEA:15009]

Not placed at a step:
Other members. Genes: GA0061103_6308 (A0A1C3WUG5)
